Organism: Streptomonospora nanhaiensis. Proteins placed by automatic annotation (unreviewed entries).

Sub-pathway: heme O from protoheme
Step 1 of 1: heme o synthase (EC 2.5.1.141). Genes: ctaB (HNR12_005210, A0A853BV14)
  heme b + (2E,6E)-farnesyl diphosphate + H2O = Fe(II)-heme o + diphosphate [RHEA:28070]

Pathway: heme O biosynthesis (porphyrin-containing compound metabolism) in Streptomonospora nanhaiensis.
